Pathway: Nicotinate and nicotinamide metabolism - Legionella waltersii
KEGG pathway lwa00760
Organism: Legionella waltersii (Prokaryotes > Bacteria > other Gammaproteobacteria > Legionella)
The steps and any description are KEGG's general ones. This genome's genes are matched to them by orthology.
Class: Metabolism > Metabolism of cofactors and vitamins

[NAD biosynthesis, aspartate => quinolinate => NAD (module M00115, complete in this genome)]
1) L-Aspartate => Iminoaspartate. L-Aspartate + Oxygen <=> Iminoaspartate + Hydrogen peroxide (R00481, EC 1.4.3.16). Catalysed by L-aspartate oxidase: nadB (SAMEA4504053_1132).
2) Iminoaspartate => Quinolinate. Quinolinate + 2 H2O + Orthophosphate <=> Iminoaspartate + Glycerone phosphate (R04292, EC 2.5.1.72). Catalysed by quinolinate synthase: nadA (SAMEA4504053_1131).
3) Quinolinate => Nicotinate D-ribonucleotide. Nicotinate D-ribonucleotide + Diphosphate + CO2 <=> Quinolinate + 5-Phospho-alpha-D-ribose 1-diphosphate (R03348, EC 2.4.2.19). Catalysed by nicotinate-nucleotide pyrophosphorylase (carboxylating): nadC (SAMEA4504053_1138).
4) Nicotinate D-ribonucleotide <=> Deamino-NAD+. ATP + Nicotinate D-ribonucleotide <=> Diphosphate + Deamino-NAD+ (R03005, EC 2.7.7.18). Catalysed by nicotinate-nucleotide adenylyltransferase: nadD (SAMEA4504053_1522).
5) Deamino-NAD+ => NAD+. ATP + Deamino-NAD+ + L-Glutamine + H2O <=> AMP + Diphosphate + NAD+ + L-Glutamate (R00257, EC 6.3.5.1). Catalysed by NAD+ synthase (glutamine-hydrolysing): nadE (SAMEA4504053_1048).

[Further reactions]
  Succinate semialdehyde => Succinate. Succinate semialdehyde + NAD+ + H2O <=> Succinate + NADH + H+ (R00713, EC 1.2.1.16). Catalysed by succinate-semialdehyde dehydrogenase / glutarate-semialdehyde dehydrogenase: sad_1 (SAMEA4504053_1811).
  Succinate semialdehyde => Succinate. Succinate semialdehyde + NADP+ + H2O <=> Succinate + NADPH + H+ (R00714, EC 1.2.1.16, 1.2.1.79). Catalysed by succinate-semialdehyde dehydrogenase / glutarate-semialdehyde dehydrogenase: sad_1.
  Nicotinate D-ribonucleotide <=> Nicotinate. Nicotinate D-ribonucleotide + Diphosphate + ADP + Orthophosphate <=> Nicotinate + 5-Phospho-alpha-D-ribose 1-diphosphate + ATP + H2O + H+ (R01724, EC 6.3.4.21). Catalysed by nicotinate phosphoribosyltransferase: SAMEA4504053_0607.
  Nicotinate D-ribonucleotide => Nicotinate D-ribonucleoside. Nicotinate D-ribonucleotide + H2O <=> Nicotinate D-ribonucleoside + Orthophosphate (R03346, EC 3.1.3.5). Catalysed by 5'-nucleotidase: ushA (SAMEA4504053_3182); 5'/3'-nucleotidase: surE (SAMEA4504053_1476).
  Nicotinate D-ribonucleoside <=> Nicotinate. Nicotinate D-ribonucleoside + Orthophosphate <=> Nicotinate + alpha-D-Ribose 1-phosphate + H+ (R02295, EC 2.4.2.1). Catalysed by purine-nucleoside phosphorylase: xapA (SAMEA4504053_1612).
  Nicotinamide => Nicotinate. Nicotinamide + H2O <=> Nicotinate + Ammonia (R01268, EC 3.5.1.19). Catalysed by nicotinamidase/pyrazinamidase: SAMEA4504053_0608.
  Nicotinamide D-ribonucleotide <=> NAD+. ATP + Nicotinamide D-ribonucleotide <=> Diphosphate + NAD+ (R00137, EC 2.7.7.18). Catalysed by nicotinate-nucleotide adenylyltransferase: nadD.
  NAD+ => NADP+. ATP + NAD+ <=> ADP + NADP+ (R00104, EC 2.7.1.23). Catalysed by NAD+ kinase: ppnK (SAMEA4504053_3347).
  NAD+ <=> NADP+. NADPH + NAD+ + H+ <=> NADP+ + NADH + H+ (R13176, EC 7.1.1.1). Catalysed by proton-translocating NAD(P)+ transhydrogenase subunit alpha: pntA_1 (SAMEA4504053_1205), pntA_2 (SAMEA4504053_1206); proton-translocating NAD(P)+ transhydrogenase subunit beta: pntB (SAMEA4504053_1204).
  Nicotinamide D-ribonucleotide => Nicotinate D-ribonucleotide. Nicotinamide D-ribonucleotide + H2O <=> Nicotinate D-ribonucleotide + Ammonia (R02322, EC 3.5.1.42). Catalysed by nicotinamide-nucleotide amidase: ygaD (SAMEA4504053_1990).
  Nicotinamide D-ribonucleotide => Nicotinamide-beta-riboside. Nicotinamide D-ribonucleotide + H2O <=> Nicotinamide-beta-riboside + Orthophosphate (R02323, EC 3.1.3.5). Catalysed by 5'-nucleotidase: ushA; 5'/3'-nucleotidase: surE.
  Nicotinamide-beta-riboside <=> Nicotinamide. Nicotinamide-beta-riboside + Orthophosphate <=> Nicotinamide + alpha-D-Ribose 1-phosphate (R02294, EC 2.4.2.1). Catalysed by purine-nucleoside phosphorylase: xapA.

[Modules complete in this genome]
  NAD biosynthesis, aspartate => quinolinate => NAD (M00115)
